Organism: Cannabis sativa subsp. indica

Inferred computationally, by protein orthology, from the curated rice pathway; names of forms and residue numbers follow that pathway's proteins.

Steps in order:

Step 1. threonine ammonia-lyase
Reaction: L-Thr -> 2OBUTA + NH3
Compartment: cytosol
Catalyst: PK08549.1, threonine deaminase activity (EC 4.3.1.19)
Where:
  L-Thr = L-threonine zwitterion
  2OBUTA = 2-oxobutanoate
Followed by: step 2

Step 2. acetolactate synthase
Reaction: 2OBUTA + PYR -> 2-aceto-2-hydroxy-butyrate + CO2
Compartment: cytosol
Catalyst: acetolactate synthase, acetolactate synthase activity (EC 2.2.1.6)
Where:
  PYR = pyruvate
  2-aceto-2-hydroxy-butyrate = (S)-2-acetyl-2-hydroxybutanoic acid
  acetolactate synthase = any of Homologues of ACT domain containing protein (LOC_OS11G14950.1), PK28005.1, PK00855.1, Homologues of Indole-3-pyruvic acid decarboxylase (LOC_OS07G49250.1), PK03020.1, Homologues of tartronate-semialdehyde synthase
  Homologues of ACT domain containing protein (LOC_OS11G14950.1) = any of PK03376.1, PK03207.1
  Homologues of Indole-3-pyruvic acid decarboxylase (LOC_OS07G49250.1) = any of PK23087.1, PK08127.1
  Homologues of tartronate-semialdehyde synthase = any of PK23087.1, PK08127.1
Followed by: step 3

Step 3. ketol-acid reductoisomerase
Reaction: 2-aceto-2-hydroxy-butyrate + NADPH + H+ -> 2,3-dihydroxy-3-methylvalerate + NADP+
Compartment: cytosol
Catalyst: PK05648.1, ketol-acid reductoisomerase activity (EC 1.1.1.86)
Where:
  2,3-dihydroxy-3-methylvalerate = (2R,3R)-2,3-dihydroxy-3-methylpentanoic acid
Followed by: step 4

Step 4. dihydroxy-acid dehydratase
Reaction: 2,3-dihydroxy-3-methylvalerate -> 2-keto-3-methyl-valerate + H2O
Compartment: cytosol
Catalyst: PK22873.1, dihydroxy-acid dehydratase activity (EC 4.2.1.9)
Where:
  2-keto-3-methyl-valerate = (S)-3-methyl-2-oxovaleric acid
Followed by: step 5

Step 5. branched-chain amino acid aminotransferase
Reaction: 2-keto-3-methyl-valerate + L-Glu -> L-Ile + 2OG
Compartment: cytosol
Catalyst: branched-chain-amino-acid transaminase, branched-chain-amino-acid:2-oxoglutarate transaminase activity (EC 2.6.1.42)
Where:
  L-Glu = L-glutamate(1-)
  L-Ile = L-isoleucine zwitterion
  2OG = 2-oxoglutarate(2-)
  branched-chain-amino-acid transaminase = any of PK12482.1, Homologues of aminotransferase domain containing protein (LOC_OS04G47190.1)
  Homologues of aminotransferase domain containing protein (LOC_OS04G47190.1) = any of PK09947.1, PK20547.1, PK10180.1

Genes (14): PK00855.1, PK03020.1, PK03207.1, PK03376.1, PK05648.1, PK08127.1, PK08549.1, PK09947.1, PK10180.1, PK12482.1, PK20547.1, PK22873.1, PK23087.1, PK28005.1

These steps make up the pathway: Isoleucine biosynthesis from threonine
Plant Reactome R-CSK-1119460; GO: L-isoleucine biosynthetic process (GO:1901705)

Part of: Amino acid biosynthesis